Nucleotides and nucleic acids in Cystobacter fuscus DSM 2262
Subsystem of EMBL GEMs Cystobacter fuscus DSM 2262, a genome-scale metabolic model of Cystobacter fuscus DSM 2262. It holds 4 reactions and 3 genes.
The model file names no subsystems; reactions are grouped by the subsystem or pathway that their identifiers have in BiGG, VMH, KEGG or MetaCyc, so a group may be only a fragment of its pathway.

1. Deoxycytidine kinase, EC 2.7.1.145, 2.7.1.213, 2.7.1.74
   ATP + Deoxycytidine → ADP + DCMP + H+  (cytosol)
   Genes: WP_002625355.1

2. Deoxyinosine kinase
   ATP + Deoxyinosine → ADP + DIMP  (cytosol)
   Genes: WP_002625034.1

3. Phosphoribosylaminoimidazole synthetase, EC 6.3.3.1
   ATP + 2-(Formamido)-N1-(5-phospho-D-ribosyl)acetamidine → ADP + 5-amino-1-(5-phospho-D-ribosyl)imidazole + H+ + Phosphate  (cytosol)
   Genes: WP_002623535.1

4. Uricase, EC 1.7.3.3
   2 H2O + O2 + Urate → Allantoin + CO2 + Hydrogen peroxide  (cytosol)

Genes: WP_002625355.1, WP_002625034.1, WP_002623535.1